MapMan bin: Protein modification > phosphorylation > TKL protein kinase superfamily > LRR-XIII protein kinase families
Species: Dioscorea dumetorum
Database: MapMan bin assignment (PLAZA 5.0)
Identifier: 18.4.1.13
Parent bin: Protein modification > phosphorylation > TKL protein kinase superfamily
Child terms with annotated genes: Protein modification > phosphorylation > TKL protein kinase superfamily > LRR-XIII protein kinase families > protein kinase (LRR-XIIIa) (2); Protein modification > phosphorylation > TKL protein kinase superfamily > LRR-XIII protein kinase families > protein kinase (LRR-XIIIb) (4)

Protein modification > phosphorylation > TKL protein kinase superfamily > LRR-XIII protein kinase families > protein kinase (LRR-XIIIa) (2):
DDU612G0074 DDU693G0161

Protein modification > phosphorylation > TKL protein kinase superfamily > LRR-XIII protein kinase families > protein kinase (LRR-XIIIb) (4):
DDU002G0160, DDU539G0011, DDU835G0031, DDU903G0002
